Fatty acid biosynthesis in [Clostridium] scindens ATCC 35704

Class: Lipid metabolism. Proteins placed by automatic annotation (unreviewed entries).

Member: beta-ketoacyl-[acyl-carrier-protein] synthase III (EC 2.3.1.180); branched-chain beta-ketoacyl-[acyl-carrier-protein] synthase (EC 2.3.1.300). Genes: fabH (HDCHBGLK_00612, A0A494WH32)
  malonyl-[ACP] + acetyl-CoA + H(+) = 3-oxobutanoyl-[ACP] + CO2 + CoA [RHEA:12080]
  2-methylpropanoyl-CoA + malonyl-[ACP] + H(+) = 4-methyl-3-oxopentanoyl-[ACP] + CO2 + CoA [RHEA:42268]
  3-methylbutanoyl-CoA + malonyl-[ACP] + H(+) = 5-methyl-3-oxohexanoyl-[ACP] + CO2 + CoA [RHEA:42272]
  (2S)-2-methylbutanoyl-CoA + malonyl-[ACP] + H(+) = (4S)-4-methyl-3-oxohexanoyl-[ACP] + CO2 + CoA [RHEA:42276]
Member: 3-oxoacyl-[acyl-carrier-protein] reductase (EC 1.1.1.100). Genes: fabG_3 (HDCHBGLK_00608, B0NFQ8)
  a (3R)-hydroxyacyl-[ACP] + NADP(+) = a 3-oxoacyl-[ACP] + NADPH + H(+) [RHEA:17397]
Member: beta-ketoacyl-[acyl-carrier-protein] synthase I (EC 2.3.1.41); beta-ketoacyl-[acyl-carrier-protein] synthase II (EC 2.3.1.179). Genes: fabF (HDCHBGLK_00607, B0NFQ7)
  a fatty acyl-[ACP] + malonyl-[ACP] + H(+) = a 3-oxoacyl-[ACP] + holo-[ACP] + CO2 [RHEA:22836]
  (9Z)-hexadecenoyl-[ACP] + malonyl-[ACP] + H(+) = 3-oxo-(11Z)-octadecenoyl-[ACP] + holo-[ACP] + CO2 [RHEA:55040]
Other members. Genes: acpP_1 (HDCHBGLK_00611, B0NFR1), accB (HDCHBGLK_00606, A0A494WM81), acpP_2 (HDCHBGLK_02916, A0A494WN74)
